One subsystem of EMBL GEMs Methylohalobius crimeensis 10Ki, a genome-scale metabolic model of Methylohalobius crimeensis 10Ki: 11 reactions and 9 genes.
The model file names no subsystems; reactions are grouped by the subsystem or pathway that their identifiers have in BiGG, VMH, KEGG or MetaCyc, so a group may be only a fragment of its pathway.

reaction | equation | compartment | EC | gene rule | PMID
Alkaline phosphatase  Dihydroneopterin | 2-Amino-4-hydroxy-6-(erythro-1,2,3-trihydroxypropyl)dihydropteridine triphosphate + 3 H2O → Dihydroneopterin + 2 H+ + 3 Phosphate | cytosol | 3.1.3.1 | WP_040574395.1 | -
Formate-tetrahydrofolate ligase | ATP + Formate + 5,6,7,8-Tetrahydrofolate → 10-Formyltetrahydrofolate + ADP + Phosphate | cytosol | 6.3.4.3 | WP_022947313.1 | -
Methenyltetrahydrofolate cyclohydrolase | H2O + 5,10-Methenyltetrahydrofolate ⇌ 10-Formyltetrahydrofolate + H+ | cytosol | 3.5.4.9 | WP_022947313.1 or WP_026596484.1 | -
Glycolaldehyde dehydrogenase | Glycolaldehyde + H2O + NAD+ → Glycolate + 2 H+ + NADH | cytosol | 1.2.1.21 | WP_022949919.1 | -
2-amino-4-hydroxy-6-hydroxymethyldihydropteridine diphosphokinase | ATP + 2 Amino 4 hydroxy 6 hydroxymethyl 7 8 dihydropteridine → AMP + H+ + 2 Amino 4 hydroxy 6 hydroxymethyl 7 8 dihydropteridine diphosphate | cytosol | - | WP_022948109.1 | -
Dihydropteroate synthase | 4-Aminobenzoate + 2 Amino 4 hydroxy 6 hydroxymethyl 7 8 dihydropteridine diphosphate → Dihydropteroate + Diphosphate | cytosol | 2.5.1.15 | WP_022948443.1 | -
5 10 methylenetetrahydrofolatereductase  NADPH | 2 H+ + 5,10-Methylenetetrahydrofolate + NADPH → 5-Methyltetrahydrofolate + NADP+ | cytosol | 1.5.1.20 | WP_022947645.1 | -
Dihydrofolate reductase | 7,8-Dihydrofolate + NADP+ ⇌ NADPH + Folate | cytosol | - | WP_022947161.1 | -
Folate reductase | NADPH + Folate → 7,8-Dihydrofolate + NADP+ | cytosol | 1.5.1.3 | WP_022947161.1 | -
Aminomethyltransferase | 5-Formyltetrahydrofolate + H+ → H2O + 5,10-Methenyltetrahydrofolate | cytosol | 2.1.2.10 | - | -
Tetrahydrofolate aminomethyltransferase | H2O + 5,10-Methenyltetrahydrofolate → 5-Formyltetrahydrofolate + H+ | cytosol | 2.1.2.10 | WP_022948531.1 | -

Subsystem: Folate Metabolism